Glycolysis in Rasiella rasia RR4-40

Genome GCF_011044175.1 (Bacteroidota); 10 of 18 orthologous groups present.

- Pgi, Glucose-6-phosphate isomerase (COG0166; EC 5.3.1.9): G5B37_RS04500 (WP_164678874.1, 518 aa)
- PfkA, 6-phosphofructokinase, ATP- or PPi-dependent (COG0205; EC 2.7.1.11;EC 2.7.1.90): G5B37_RS04515 (WP_164678877.1, 328 aa)
- RbsK, 6-phosphofructokinase, ribokinase family (COG0524; EC 2.7.1.11): G5B37_RS00485 (WP_164678093.1, 340 aa), G5B37_RS09650 (WP_164679829.1, 307 aa)
- Fba, Fructose bisphosphate aldolase, class II (COG0191; EC 4.1.2.13): G5B37_RS12870 (WP_164680433.1, 355 aa)
- TpiA, Triosephosphate isomerase (COG0149; EC 5.3.1.1): G5B37_RS13390 (WP_164680532.1, 250 aa)
- GapA, Glyceraldehyde-3-phosphate dehydrogenase (COG0057; EC 1.2.1.12): G5B37_RS04510 (WP_164678876.1, 332 aa), G5B37_RS13210 (WP_164680496.1, 332 aa), G5B37_RS14335 (WP_164680699.1, 482 aa)
- Pgk, 3-phosphoglycerate kinase (COG0126; EC 2.7.2.3): G5B37_RS10110 (WP_164679915.1, 395 aa)
- GpmI, Phosphoglycerate mutase, BPG-independent (COG0696; EC 5.4.2.12): G5B37_RS13065 (WP_164680470.1, 505 aa)
- Eno, Enolase (COG0148; EC 4.2.1.11): G5B37_RS06395 (WP_164679228.1, 428 aa)
- PykF, Pyruvate kinase (COG0469; EC 2.7.1.40): G5B37_RS09615 (WP_164679823.1, 476 aa)
Not found in this genome: Glk (COG0837), Hxk (COG5026), OxdD (COG2140), Pfk2 (COG4809), Fba1 (COG3588), FbaB (COG1830), GpmA (COG0588), ApgM (COG3635)
